Fatty Acid Degradation in Gulosibacter hominis
Subsystem of 2770504.3 (emmamglass/ProbioticsAndWomensHealth), a genome-scale metabolic model of Gulosibacter hominis. It holds 9 reactions and 14 genes.
The model file names no subsystems; reactions are grouped by the subsystem or pathway that their identifiers have in BiGG, VMH, KEGG or MetaCyc, so a group may be only a fragment of its pathway.
Identifiers like nah:F5544_32240 are KEGG genes, often of other species, which seem to stand in for this genome's matching genes.

reaction | equation | compartment | EC | gene rule | PMID
primary_alcohol:NAD+ oxidoreductase | 1-Alcohol + NAD <=> RCHO + NADH + H+ | cytosol | 1.1.1.1, 1.1.1.71 | nah:F5544_32240 or day:FV141_00710 or bul:BW21_1944 or esi:Exig_1536 or std:SPPN_10495 or nth:Nther_1833 or cter:A606_06975 | -
Glutaryl-CoA:(acceptor) 2,3-oxidoreductase (decarboxylating) | FAD + Glutaryl-CoA + H+ <=> Crotonyl-CoA + FADH2 + CO2 | cytosol | 1.3.99.7 | kfv:AS188_02305 | -
Probable Enoyl-Coa Hydratase/Isomerase | H2O + Crotonyl-CoA <=> (S)-3-Hydroxybutyryl-CoA | cytosol | 4.2.1.-, 4.2.1.17, 4.2.1.55 | dex:HWD60_13890 or dzc:W909_13690 or acry:AC20117_02420 or kqi:F1D05_01685 | -
Long-Chain-3-Hydroxyacyl-Coa Dehydrogenase | NAD + (S)-3-Hydroxybutyryl-CoA <=> Acetoacetyl-CoA + NADH + H+ | cytosol | 1.1.1.211, 1.1.1.35 | muz:H4N58_05830 or dzc:W909_13690 | -
(S)-3-Hydroxybutanoyl-CoA 3-epimerase | (S)-3-Hydroxybutyryl-CoA <=> (R)-3-Hydroxybutanoyl-CoA | cytosol | 5.1.2.3 | dzc:W909_13690 | -
Butanoyl-CoA:oxygen 2-oxidoreductase | FAD + Butyryl-CoA <=> Crotonyl-CoA + FADH2 | cytosol | 1.3.3.6, 1.3.8.1, 1.3.99.- | huw:FPZ11_10725 | -
Lauroyl-CoA:(acceptor) 2,3-oxidoreductase | FADH2 + (2E)-Dodecenoyl-CoA => FAD + Lauroyl-CoA | cytosol | 1.3.3.6, 1.3.99.-, 1.3.99.13 | huw:FPZ11_10725 | -
Octanoyl-CoA:oxygen 2-oxidoreductase | FADH2 + (2E)-Octenoyl-CoA => FAD + Octanoyl-CoA | cytosol | 1.3.3.6, 1.3.99.-, 1.3.99.13 | huw:FPZ11_10725 | -
Decanoyl-CoA:(acceptor) 2,3-oxidoreductase | FADH2 + (2E)-Decenoyl-CoA => FAD + Decanoyl-CoA | cytosol | 1.3.3.6, 1.3.99.-, 1.3.99.13 | huw:FPZ11_10725 | -

Genes: nah:F5544_32240, day:FV141_00710, bul:BW21_1944, esi:Exig_1536, std:SPPN_10495, nth:Nther_1833, cter:A606_06975, kfv:AS188_02305, dex:HWD60_13890, dzc:W909_13690, acry:AC20117_02420, kqi:F1D05_01685, muz:H4N58_05830, huw:FPZ11_10725